Organism: Medicago truncatula
Source: MapMan bin assignment (PLAZA 5.0)

Genes assigned to this bin (1):
- Medtr4g128840

MapMan bin: Enzyme classification > EC_5 isomerases > EC_5.3 intramolecular oxidoreductase
Identifier: 50.5.3
Parent bin: Enzyme classification > EC_5 isomerases
